A KEGG organism pathway
Organism: Canis lupus familiaris (dog) (Eukaryotes > Animals > Mammals > Carnivora)
Derived from the reference map by orthology, which does not show that the pathway is active here.

## Reaction sequence 1
1) Choline => Choline phosphate. ATP + Choline <=> ADP + Choline phosphate (R01021, EC 2.7.1.32). Catalysed by choline/ethanolamine kinase: CHKA (476002), CHKB (606800).
2) Choline phosphate => CDP-choline. CTP + Choline phosphate <=> Diphosphate + CDP-choline (R01890, EC 2.7.7.15). Catalysed by choline-phosphate cytidylyltransferase: PCYT1A (478600).
3) CDP-choline => Phosphatidylcholine. CDP-choline + 1,2-Diacyl-sn-glycerol <=> CMP + Phosphatidylcholine (R01321, EC 2.7.8.2). Catalysed by diacylglycerol cholinephosphotransferase: CHPT1 (610214); choline/ethanolamine phosphotransferase: CEPT1 (612948).

## Reaction sequence 2
1) Phosphatidylethanolamine => Phosphatidyl-N-methylethanolamine. S-Adenosyl-L-methionine + Phosphatidylethanolamine <=> S-Adenosyl-L-homocysteine + Phosphatidyl-N-methylethanolamine (R02056, EC 2.1.1.17). Catalysed by phosphatidylethanolamine/phosphatidyl-N-methylethanolamine N-methyltransferase: PEMT (479526).
2) Phosphatidyl-N-methylethanolamine => Phosphatidyl-N-dimethylethanolamine. S-Adenosyl-L-methionine + Phosphatidyl-N-methylethanolamine <=> S-Adenosyl-L-homocysteine + Phosphatidyl-N-dimethylethanolamine (R03424, EC 2.1.1.71). Catalysed by phosphatidylethanolamine/phosphatidyl-N-methylethanolamine N-methyltransferase: PEMT.
3) Phosphatidyl-N-dimethylethanolamine => Phosphatidylcholine. S-Adenosyl-L-methionine + Phosphatidyl-N-dimethylethanolamine <=> S-Adenosyl-L-homocysteine + Phosphatidylcholine (R01320, EC 2.1.1.71). Catalysed by phosphatidylethanolamine/phosphatidyl-N-methylethanolamine N-methyltransferase: PEMT.

## Reaction sequence 3
1) Ethanolamine => Ethanolamine phosphate. ATP + Ethanolamine <=> ADP + Ethanolamine phosphate (R01468, EC 2.7.1.82). Catalysed by ethanolamine kinase: ETNK2 (478935), ETNK1 (486637); choline/ethanolamine kinase: CHKA, CHKB.
2) Ethanolamine phosphate => CDP-ethanolamine. CTP + Ethanolamine phosphate <=> Diphosphate + CDP-ethanolamine (R02038, EC 2.7.7.14). Catalysed by ethanolamine-phosphate cytidylyltransferase: PCYT2 (607608).
3) CDP-ethanolamine => Phosphatidylethanolamine. CDP-ethanolamine + 1,2-Diacyl-sn-glycerol <=> CMP + Phosphatidylethanolamine (R02057, EC 2.7.8.1). Catalysed by ethanolaminephosphotransferase: SELENOI (100302747); choline/ethanolamine phosphotransferase: CEPT1.

## Reaction sequence 4 (genes listed for only part of it)
1) Phosphatidate => CDP-diacylglycerol. CTP + Phosphatidate <=> Diphosphate + CDP-diacylglycerol (R01799, EC 2.7.7.41). Catalysed by phosphatidate cytidylyltransferase: CDS2 (485780), CDS1 (487840).
2) CDP-diacylglycerol => Phosphatidylserine. Reaction R01800. No gene is listed for this step.
3) Phosphatidylserine => Phosphatidylethanolamine. Phosphatidylserine <=> Phosphatidylethanolamine + CO2 (R02055, EC 4.1.1.65). Catalysed by phosphatidylserine decarboxylase: PISD (477544).

## Further reactions
Choline => Acetylcholine. Acetyl-CoA + Choline <=> CoA + Acetylcholine (R01023, EC 2.3.1.6). Catalysed by choline O-acetyltransferase: CHAT (486775).
Acetylcholine => Choline. Acetylcholine + H2O <=> Choline + Acetate (R01026, EC 3.1.1.7). Catalysed by acetylcholinesterase: ACHE (489828).
Choline phosphate => Choline. Choline phosphate + H2O <=> Choline + Orthophosphate (R06871, EC 3.1.3.75). Catalysed by phosphoethanolamine/phosphocholine phosphatase: PHOSPHO1 (491069).
Phosphatidylcholine => Phosphatidate. Phosphatidylcholine + H2O <=> Phosphatidate + Choline (R01310, EC 3.1.4.4). Catalysed by phospholipase D1/2: PLD2 (479473), PLD1 (488167); phospholipase D3/4: PLD3 (484502), PLD4 (612697).
Phosphatidate => 1,2-Diacyl-sn-glycerol. Phosphatidate + H2O <=> 1,2-Diacyl-sn-glycerol + Orthophosphate (R02239, EC 3.1.3.4). Catalysed by phospholipid phosphatase: PLPP2 (100856443), PLPP3 (479557), PLPP1 (607962); phosphatidate phosphatase LPIN: LPIN1 (475670), LPIN3 (485876), LPIN2 (607640); diacylglycerol diphosphate phosphatase / phosphatidate phosphatase: PLPP5 (475585), PLPP4 (477846).
1,2-Diacyl-sn-glycerol => Phosphatidate. ATP + 1,2-Diacyl-sn-glycerol <=> ADP + Phosphatidate (R02240, EC 2.7.1.107). Catalysed by diacylglycerol kinase (ATP): DGKA (100855691), DGKH (476932), DGKB (482328), DGKI (482709), DGKZ (483635), DGKD (486167), DGKG (488115), DGKQ (488867), DGKE (491102), DGKK (491884).
Phosphatidylcholine => 1-Acyl-sn-glycero-3-phosphocholine. Phosphatidylcholine + H2O <=> 1-Acyl-sn-glycero-3-phosphocholine + Fatty acid (R01315, EC 3.1.1.4). Catalysed by secretory phospholipase A2: PLA2G2C (102151235), PLA2G1B (404011), PLA2G5 (478207), PLA2G12A (478514), PLA2G3 (486361), PLA2G2F (487397), PLA2G2D (487398), PLA2G2E (487399), PLA2G12B (489045), PLA2G10 (489997); phospholipase B1, membrane-associated: PLB1 (611194); cytosolic phospholipase A2: PLA2G4A (480048), PLA2G4B (487512), PLA2G4E (487514), PLA2G4F (487515), PLA2G4D (608811); calcium-independent phospholipase A2: PLA2G6 (481256); HRAS-like suppressor 3: PLAAT3 (476045).
1-Acyl-sn-glycero-3-phosphocholine => Phosphatidylcholine. Acyl-CoA + 1-Acyl-sn-glycero-3-phosphocholine <=> CoA + Phosphatidylcholine (R01318, EC 2.3.1.23). Catalysed by lysophosphatidylcholine acyltransferase / lyso-PAF acetyltransferase: LPCAT1 (488066), LPCAT2 (611330); lysophospholipid acyltransferase: LPCAT4 (478238); lysophospholipid acyltransferase 5: LPCAT3 (486715).
Phosphatidylcholine => 2-Acyl-sn-glycero-3-phosphocholine. Phosphatidylcholine + H2O <=> 2-Acyl-sn-glycero-3-phosphocholine + Fatty acid (R01316, EC 3.1.1.32). Catalysed by HRAS-like suppressor 3: PLAAT3.
Phosphatidylcholine => 1-Acyl-sn-glycero-3-phosphocholine. Phosphatidylcholine + Sterol <=> 1-Acyl-sn-glycero-3-phosphocholine + Steryl ester (R02114, EC 2.3.1.43). Catalysed by lecithin-cholesterol acyltransferase: LCAT (479680).
1-Acyl-sn-glycero-3-phosphocholine => sn-Glycero-3-phosphocholine. 1-Acyl-sn-glycero-3-phosphocholine + H2O <=> sn-Glycero-3-phosphocholine + Fatty acid (R02746, EC 3.1.1.5). Catalysed by lysophospholipase I: LYPLA1 (609018); lysophospholipase III: PLA2G15 (403403); phospholipase B1, membrane-associated: PLB1; lysophospholipid hydrolase: PNPLA7 (480663), PNPLA6 (484993).
sn-Glycero-3-phosphocholine => sn-Glycerol 3-phosphate + Choline. sn-Glycero-3-phosphocholine + H2O <=> Choline + sn-Glycerol 3-phosphate (R01030, EC 3.1.4.2). Catalysed by glycerophosphocholine phosphodiesterase GPCPD1: GPCPD1 (485778).
sn-Glycerol 3-phosphate <=> Glycerone phosphate. sn-Glycerol 3-phosphate + NAD+ <=> Glycerone phosphate + NADH + H+ (R00842, EC 1.1.1.8). Catalysed by glycerol-3-phosphate dehydrogenase (NAD+): GPD1L (485626), GPD1 (607942).
Glycerone phosphate => Acylglycerone phosphate. Acyl-CoA + Glycerone phosphate <=> CoA + Acylglycerone phosphate (R01013, EC 2.3.1.42). Catalysed by glyceronephosphate O-acyltransferase: GNPAT (479204).
1-Acyl-sn-glycerol 3-phosphate => Phosphatidate. Phosphatidate + CoA <=> 1-Acyl-sn-glycerol 3-phosphate + Acyl-CoA (R02241, EC 2.3.1.51). Catalysed by lysophosphatidate acyltransferase: AGPAT1 (474857), AGPAT2 (491249); lysocardiolipin and lysophospholipid acyltransferase: LCLAT1 (483023); lysophospholipid acyltransferase 1/2: MBOAT2 (475658), MBOAT1 (488238); lysophosphatidic acid acyltransferase / lysophosphatidylinositol acyltransferase: AGPAT3 (100687022), AGPAT4 (612306); lysophosphatidiate acyltransferase: AGPAT5 (100684122).
sn-Glycerol 3-phosphate <=> Glycerone phosphate. sn-Glycerol 3-phosphate + FAD <=> Glycerone phosphate + FADH2 (R00848, EC 1.1.5.3). Catalysed by glycerol-3-phosphate dehydrogenase: GPD2 (478755).
sn-Glycerol 3-phosphate => 1-Acyl-sn-glycerol 3-phosphate. sn-Glycerol 3-phosphate + Acyl-CoA <=> 1-Acyl-sn-glycerol 3-phosphate + CoA (R00851, EC 2.3.1.15). Catalysed by glycerol-3-phosphate O-acyltransferase 1/2: GPAT2 (100856013), GPAM (486890); glycerol-3-phosphate O-acyltransferase 3/4: GPAT3 (478460).
CDP-glycerol => sn-Glycerol 3-phosphate. CDP-glycerol + H2O <=> CMP + sn-Glycerol 3-phosphate (R00855, EC 3.6.1.16). Catalysed by manganese-dependent ADP-ribose/CDP-alcohol diphosphatase: ADPRM (479504).
Phosphatidylserine => 2-Acyl-sn-glycero-3-phosphoserine. Phosphatidylserine + H2O <=> 2-Acyl-sn-glycero-3-phosphoserine + Fatty acid (R04034, EC 3.1.1.111, 3.1.1.32). Catalysed by phosphatidylserine sn-1 acylhydrolase: PLA1A (100686158); HRAS-like suppressor 3: PLAAT3.
2-Acyl-sn-glycero-3-phosphocholine => sn-Glycero-3-phosphocholine. 2-Acyl-sn-glycero-3-phosphocholine + H2O <=> sn-Glycero-3-phosphocholine + Fatty acid (R02747, EC 3.1.1.5). Catalysed by lysophospholipase II: LYPLA2 (100855579); phospholipase B1, membrane-associated: PLB1; lysophospholipid hydrolase: PNPLA7, PNPLA6.
Phosphatidylethanolamine => Phosphatidate. Phosphatidylethanolamine + H2O <=> Ethanolamine + Phosphatidate (R02051, EC 3.1.4.4). Catalysed by phospholipase D1/2: PLD2, PLD1; phospholipase D3/4: PLD3, PLD4.
Phosphatidylethanolamine => Ethanolamine phosphate + 1,2-Diacyl-sn-glycerol. Phosphatidylethanolamine + H2O <=> 1,2-Diacyl-sn-glycerol + Ethanolamine phosphate (R02052, EC 3.1.4.62). Catalysed by sphingomyelin synthase / ceramide phosphoethanolamine synthase / phosphatidylethanolamine phospholipase C: SGMS1 (477582), SGMS2 (478505); ceramide phosphoethanolamine synthase / phosphatidylethanolamine phospholipase C: SAMD8 (489056).
Ethanolamine phosphate => Acetaldehyde. Ethanolamine phosphate + H2O <=> Acetaldehyde + Ammonia + Orthophosphate (R00748, EC 4.2.3.2). Catalysed by ethanolamine-phosphate phospho-lyase: ETNPPL (478511).
Ethanolamine phosphate => Ethanolamine. Ethanolamine phosphate + H2O <=> Ethanolamine + Orthophosphate (R06870, EC 3.1.3.75). Catalysed by phosphoethanolamine/phosphocholine phosphatase: PHOSPHO1.
Phosphatidylethanolamine => 1-Acyl-sn-glycero-3-phosphoethanolamine. Phosphatidylethanolamine + H2O <=> 1-Acyl-sn-glycero-3-phosphoethanolamine + Fatty acid (R02053, EC 3.1.1.4). Catalysed by secretory phospholipase A2: PLA2G2C, PLA2G1B, PLA2G5, PLA2G12A, PLA2G3, PLA2G2F, PLA2G2D, PLA2G2E, PLA2G12B, PLA2G10; phospholipase B1, membrane-associated: PLB1; cytosolic phospholipase A2: PLA2G4A, PLA2G4B, PLA2G4E, PLA2G4F, PLA2G4D; calcium-independent phospholipase A2: PLA2G6; HRAS-like suppressor 3: PLAAT3.
1-Acyl-sn-glycero-3-phosphoethanolamine => sn-Glycero-3-phosphoethanolamine. 1-Acyl-sn-glycero-3-phosphoethanolamine + H2O <=> Fatty acid + sn-Glycero-3-phosphoethanolamine (R03416, EC 3.1.1.5). Catalysed by lysophospholipase I: LYPLA1; phospholipase B1, membrane-associated: PLB1; lysophospholipid hydrolase: PNPLA7, PNPLA6.
sn-Glycero-3-phosphoethanolamine => Ethanolamine + sn-Glycerol 3-phosphate. sn-Glycero-3-phosphoethanolamine + H2O <=> Ethanolamine + sn-Glycerol 3-phosphate (R01470, EC 3.1.4.2). Catalysed by glycerophosphocholine phosphodiesterase GPCPD1: GPCPD1.
1-Acyl-sn-glycero-3-phosphoethanolamine => Phosphatidylethanolamine. Phosphatidylethanolamine + CoA <=> 1-Acyl-sn-glycero-3-phosphoethanolamine + Acyl-CoA (R04480, EC 2.3.1.23). Catalysed by lysophospholipid acyltransferase: LPCAT4; lysophospholipid acyltransferase 5: LPCAT3; lysophospholipid acyltransferase 1/2: MBOAT2, MBOAT1.
Phosphatidylethanolamine => 2-Acyl-sn-glycero-3-phosphoethanolamine. Phosphatidylethanolamine + H2O <=> 2-Acyl-sn-glycero-3-phosphoethanolamine + Fatty acid (R02054, EC 3.1.1.32). Catalysed by HRAS-like suppressor 3: PLAAT3.
2-Acyl-sn-glycero-3-phosphoethanolamine => sn-Glycero-3-phosphoethanolamine. 2-Acyl-sn-glycero-3-phosphoethanolamine + H2O <=> Fatty acid + sn-Glycero-3-phosphoethanolamine (R03417, EC 3.1.1.5). Catalysed by lysophospholipase II: LYPLA2; phospholipase B1, membrane-associated: PLB1; lysophospholipid hydrolase: PNPLA7, PNPLA6.
Phosphatidylethanolamine => Phosphatidylserine. Phosphatidylethanolamine + L-Serine <=> Phosphatidylserine + Ethanolamine (R07376, EC 2.7.8.29). Catalysed by phosphatidylserine synthase 2: PTDSS2 (483401).
CDP-diacylglycerol => Phosphatidylglycerophosphate. CDP-diacylglycerol + sn-Glycerol 3-phosphate <=> CMP + Phosphatidylglycerophosphate (R01801, EC 2.7.8.5). Catalysed by CDP-diacylglycerol---glycerol-3-phosphate 3-phosphatidyltransferase: PGS1 (475920).
CDP-diacylglycerol + Phosphatidylglycerol => Cardiolipin. Phosphatidylglycerol + CDP-diacylglycerol <=> Cardiolipin + CMP (R02030, EC 2.7.8.41). Catalysed by cardiolipin synthase (CMP-forming): CRLS1 (607530).
Monolysocardiolipin => Cardiolipin. Acyl-CoA + Monolysocardiolipin <=> CoA + Cardiolipin (R09037, EC 2.3.1.-). Catalysed by lysocardiolipin and lysophospholipid acyltransferase: LCLAT1.
CDP-diacylglycerol => 1-Phosphatidyl-D-myo-inositol. CDP-diacylglycerol + myo-Inositol <=> CMP + 1-Phosphatidyl-D-myo-inositol (R01802, EC 2.7.8.11). Catalysed by CDP-diacylglycerol--inositol 3-phosphatidyltransferase: CDIPT (489940).
1-Acylglycerophosphoinositol => 1-Phosphatidyl-D-myo-inositol. Acyl-CoA + 1-Acylglycerophosphoinositol <=> CoA + 1-Phosphatidyl-D-myo-inositol (R09034, EC 2.3.1.-). Catalysed by lysocardiolipin and lysophospholipid acyltransferase: LCLAT1; lysophospholipid acyltransferase 7: MBOAT7 (100683790); lysophosphatidic acid acyltransferase / lysophosphatidylinositol acyltransferase: AGPAT3, AGPAT4.
1-Acyl-sn-glycero-3-phosphoserine => Phosphatidylserine. Acyl-CoA + 1-Acyl-sn-glycero-3-phosphoserine <=> CoA + Phosphatidylserine (R09035, EC 2.3.1.-). Catalysed by lysophospholipid acyltransferase: LPCAT4; lysophospholipid acyltransferase 5: LPCAT3; lysophospholipid acyltransferase 1/2: MBOAT2, MBOAT1.
1-Acyl-sn-glycero-3-phosphoglycerol => Phosphatidylglycerol. Acyl-CoA + 1-Acyl-sn-glycero-3-phosphoglycerol <=> CoA + Phosphatidylglycerol (R09036, EC 2.3.1.-). Catalysed by lysophosphatidylcholine acyltransferase / lyso-PAF acetyltransferase: LPCAT1, LPCAT2; lysophospholipid acyltransferase: LPCAT4; lysocardiolipin and lysophospholipid acyltransferase: LCLAT1; lysophosphatidylglycerol acyltransferase 1: LPGAT1 (609933).

## Compounds on the reference map, across all species
Acyl-CoA; L-Serine; Acetaldehyde; sn-Glycerol 3-phosphate; Glycerone phosphate; Choline; Phosphatidylcholine; Ethanolamine; CDP-diacylglycerol; CDP-choline; Phosphatidylglycerol; Ethanolamine phosphate; Phosphatidylethanolamine; Phosphatidate; CDP-glycerol; CDP-ethanolamine; Choline phosphate; sn-Glycerol 1-phosphate; 1,2-Diacyl-sn-glycerol; sn-Glycero-3-phosphocholine; 1-Acyl-sn-glycerol 3-phosphate; 1-Phosphatidyl-D-myo-inositol; N-Methylethanolamine phosphate; sn-Glycero-3-phosphoethanolamine; Phosphatidyl-N-methylethanolamine; Acetylcholine; Phosphatidylserine; Acylglycerone phosphate; 1-Acylglycerophosphoinositol; L-Serine-phosphoethanolamine; Phosphatidylglycerophosphate; 2-Acyl-sn-glycerol 3-phosphate; 1-Acyl-sn-glycero-3-phosphocholine; 2-Acyl-sn-glycero-3-phosphocholine; Phosphatidyl-N-dimethylethanolamine; 1-Acyl-sn-glycero-3-phosphoethanolamine; 3-(O-Geranylgeranyl)-sn-glycerol 1-phosphate; 2,3-Bis-(O-geranylgeranyl)-sn-glycerol 1-phosphate; 2-Acyl-sn-glycero-3-phosphoethanolamine; 2-Acyl-sn-glycero-3-phosphoserine; Aminoacyl-phosphatidylglycerol; Cardiolipin; Triethanolamine; Diethanolamine; Phosphodimethylethanolamine; CDP-2,3-bis-(O-geranylgeranyl)-sn-glycerol; 1-Acyl-sn-glycero-3-phosphoserine; 1-Acyl-sn-glycero-3-phosphoglycerol; Monolysocardiolipin; Diacylglycerylhomoserine; Diacylglyceryl-N,N,N-trimethylhomoserine; 2,3-Bis-(O-geranylgeranyl)-sn-glycero-1-phospho-L-serine; 2,3-Bis-(O-phytanyl)-sn-glycerol 1-phosphate; Heptaprenylglyceryl phosphate; Heptaprenylglycerol; Diacetylheptaprenylglycerol

Name of this pathway: Glycerophospholipid metabolism - Canis lupus familiaris (dog)
KEGG pathway cfa00564
Class: Metabolism > Lipid metabolism

## Modules complete in this genome
Phosphatidylcholine (PC) biosynthesis, choline => PC (M00090)
Phosphatidylcholine (PC) biosynthesis, PE => PC (M00091)
Phosphatidylethanolamine (PE) biosynthesis, ethanolamine => PE (M00092)

## Related pathways
Glycolysis / Gluconeogenesis; Glycine, serine and threonine metabolism; Glycerolipid metabolism; Inositol phosphate metabolism; Glycosylphosphatidylinositol (GPI)-anchor biosynthesis; Ether lipid metabolism; Pyruvate metabolism

## References
Racenis PV et al. The acyl dihydroxyacetone phosphate pathway enzymes for glycerolipid biosynthesis are present in the yeast Saccharomyces cerevisiae. J Bacteriol 174:5702-10 (1992) PMID:1512203
Taniyama Y et al. Cloning and expression of a novel lysophospholipase which structurally resembles lecithin cholesterol acyltransferase. Biochem Biophys Res Commun 257:50-6 (1999) doi:10.1006/bbrc.1999.0411
Athenstaedt K and Daum G. Phosphatidic acid, a key intermediate in lipid metabolism. Eur J Biochem 266:1-16 (1999) doi:10.1046/j.1432-1327.1999.00822.x
Shields DJ et al. Membrane topography of human phosphatidylethanolamine N-methyltransferase. J Biol Chem 278:2956-62 (2003) doi:10.1074/jbc.M210904200
Martinez-Morales F et al. Pathways for phosphatidylcholine biosynthesis in bacteria. Microbiology 149:3461-71 (2003) doi:10.1099/mic.0.26522-0
Burgermeister M et al. Contribution of different pathways to the supply of phosphatidylethanolamine and phosphatidylcholine to mitochondrial membranes of the yeast Saccharomyces cerevisiae. Biochim Biophys Acta 1686:161-8 (2004) doi:10.1016/j.bbalip.2004.09.007
Hsu L et al. Isolation and characterization of Escherichia coli K-12 mutants lacking both 2-acyl-glycerophosphoethanolamine acyltransferase and acyl-acyl carrier protein synthetase activity. J Biol Chem 266:13783-8 (1991) PMID:1649829
Stone SJ and Vance JE. Phosphatidylserine synthase-1 and -2 are localized to mitochondria-associated membranes. J Biol Chem 275:34534-40 (2000) doi:10.1074/jbc.M002865200
